Glycolysis in Georgenia subflava

Class: Carbohydrate degradation. Proteins placed by automatic annotation (unreviewed entries).

Sub-pathway: D-glyceraldehyde 3-phosphate and glycerone phosphate from D-glucose
Step 2 of 4: glucose-6-phosphate isomerase (EC 5.3.1.9). Genes: pgi (GB881_02095, A0A6N7EF88), pgi (GB881_12760, A0A6N7EHN7)
  alpha-D-glucose 6-phosphate = beta-D-fructose 6-phosphate [RHEA:11816]
Step 3 of 4: diphosphate--fructose-6-phosphate 1-phosphotransferase (EC 2.7.1.90). Genes: pfp (GB881_11575, A0A6N7EHR5)
  beta-D-fructose 6-phosphate + diphosphate = beta-D-fructose 1,6-bisphosphate + phosphate + H(+) [RHEA:13613]
Step 4 of 4: fructose-bisphosphate aldolase (EC 4.1.2.13). Genes: fbaA (GB881_07130, A0A6N7EEH9)
  beta-D-fructose 1,6-bisphosphate = D-glyceraldehyde 3-phosphate + dihydroxyacetone phosphate [RHEA:14729]

Sub-pathway: D-glyceraldehyde 3-phosphate from glycerone phosphate
Step 1 of 1: triose-phosphate isomerase (EC 5.3.1.1). Genes: tpiA (GB881_12785, A0A6N7EM33)
  D-glyceraldehyde 3-phosphate = dihydroxyacetone phosphate [RHEA:18585]

Sub-pathway: pyruvate from D-glyceraldehyde 3-phosphate
Step 2 of 5: phosphoglycerate kinase (EC 2.7.2.3). Genes: pgk (GB881_12790, A0A6N7ELD8)
  (2R)-3-phosphoglycerate + ATP = (2R)-3-phospho-glyceroyl phosphate + ADP [RHEA:14801]
Step 3 of 5: phosphoglycerate mutase (2,3-diphosphoglycerate-dependent) (EC 5.4.2.11); phosphoglycerate mutase (2,3-diphosphoglycerate-independent) (EC 5.4.2.12). Genes: GB881_05970 (A0A6N7EJ69), gpmA (GB881_11105, A0A6N7EL70)
  (2R)-2-phosphoglycerate = (2R)-3-phosphoglycerate [RHEA:15901]
Step 4 of 5: phosphopyruvate hydratase (EC 4.2.1.11). Genes: eno (GB881_15085, A0A6N7EN96)
  (2R)-2-phosphoglycerate = phosphoenolpyruvate + H2O [RHEA:10164]
Step 5 of 5: pyruvate kinase (EC 2.7.1.40). Genes: pyk (GB881_11315, A0A6N7EHK9)
  pyruvate + ATP = phosphoenolpyruvate + ADP + H(+) [RHEA:18157]
